Phaseic acid biosynthesis

Organism: Papaver somniferum
Source: Plant Reactome R-PSO-1119609; GO: phaseic acid biosynthetic process (GO:0010379)

Inferred computationally, by protein orthology, from the curated rice pathway; names of forms and residue numbers follow that pathway's proteins.

Parent pathway: Secondary metabolism

Steps:

1. (+)-abscisic acid 8'-hydroxylase
Inputs: ABA + NADPH + H+ + O2
Outputs: 8'-hydroxyabscisate + NADP+ + H2O
Compartment: cytosol
Catalyst: Homologues of cytochrome P450 (LOC_OS02G47470.1), (+)-abscisic acid 8'-hydroxylase activity (EC 1.14.14.137)
Where:
  ABA = (+)-abscisate
  Homologues of cytochrome P450 (LOC_OS02G47470.1) = any of LOC113302842, LOC113292705

Members (2): LOC113292705, LOC113302842